MapMan bin: Chromatin organisation > post-translational histone modification > histone lysine methylation > AOD group histone demethylase activities
Species: Utricularia gibba
Database: MapMan bin assignment (PLAZA 5.0)
Identifier: 12.3.3.7
Parent bin: Chromatin organisation > post-translational histone modification > histone lysine methylation
Child terms with annotated genes: Chromatin organisation > post-translational histone modification > histone lysine methylation > AOD group histone demethylase activities > lysine-specific demethylase (LDL/KDM1) (3); Chromatin organisation > post-translational histone modification > histone lysine methylation > AOD group histone demethylase activities > lysine-specific demethylase (LDL3) (1)

Chromatin organisation > post-translational histone modification > histone lysine methylation > AOD group histone demethylase activities > lysine-specific demethylase (LDL/KDM1) (3):
- unitig_699.g19867
- unitig_746.g26679
- unitig_88.g27815

Chromatin organisation > post-translational histone modification > histone lysine methylation > AOD group histone demethylase activities > lysine-specific demethylase (LDL3) (1):
- unitig_8.g4920
